A KEGG organism pathway
Organism: Etheostoma spectabile (orangethroat darter) (Eukaryotes > Animals > Fishes > other Teleostei)
Derived from the reference map by orthology, which does not show that the pathway is active here.

## Genes
* eif2s1b (116706045): eukaryotic translation initiation factor 2 subunit 1 [K03237]
* eif2s2 (116692776): translation initiation factor 2 subunit 2 [K03238]
* eif2b1 (116704015): translation initiation factor eIF-2B subunit alpha [K03239]
* eif2b5 (116698928): translation initiation factor eIF-2B subunit epsilon [K03240]
* eif2b3 (116699354): translation initiation factor eIF-2B subunit gamma [K03241]
* eif2s3 (116672617): translation initiation factor 2 subunit 3 [K03242]
* eif2b4 (116706756): translation initiation factor eIF-2B subunit delta [K03680]
* eif2b2 (116706485): translation initiation factor eIF-2B subunit beta [K03754]
* hspa9 (116696636): stress-70 protein, mitochondrial [K04043]
* 116678976: 60 kDa heat shock protein, mitochondrial [K04077; EC 5.6.1.7]
* hspd1 (116690358): LOW QUALITY PROTEIN: 60 kDa heat shock protein, mitochondrial-like [K04077; EC 5.6.1.7]
* hsp90aa1.2 (116706735): heat shock protein HSP 90-alpha isoform X1 [K04079]
* atf4a (116700966): cyclic AMP-dependent transcription factor ATF-4 isoform X1 [K04374]
* ddit3 (116687277): DNA damage-inducible transcript 3 protein [K04452]
* hdr (116688942): tumor necrosis factor receptor superfamily member 1A-like isoform X1 [K04722]
* tnfrsfa (116704227): tumor necrosis factor receptor superfamily member 10B-like [K04722]
* 116669662: serine/threonine-protein phosphatase PP1-beta catalytic subunit-like [K06269; EC 3.1.3.16]
* ppp1cab (116671320): serine/threonine-protein phosphatase alpha-2 isoform-like [K06269; EC 3.1.3.16]
* 116679804: serine/threonine-protein phosphatase PP1-beta catalytic subunit-like [K06269; EC 3.1.3.16]
* ppp1cc (116686659): serine/threonine-protein phosphatase PP1-gamma catalytic subunit [K06269; EC 3.1.3.16]
* 116689305: serine/threonine-protein phosphatase PP1-gamma catalytic subunit A [K06269; EC 3.1.3.16]
* ppp1caa (116702550): serine/threonine-protein phosphatase alpha-2 isoform-like [K06269; EC 3.1.3.16]
* 116706431: serine/threonine-protein phosphatase PP1-beta catalytic subunit-like [K06269; EC 3.1.3.16]
* 116707200: serine/threonine-protein phosphatase PP1-beta catalytic subunit [K06269; EC 3.1.3.16]
* mtor (116692591): LOW QUALITY PROTEIN: serine/threonine-protein kinase mTOR [K07203; EC 2.7.11.1]
* rptor (116702523): regulatory-associated protein of mTOR isoform X1 [K07204]
* 116669681: glutathione-specific gamma-glutamylcyclotransferase 1-like [K07232; EC 4.3.2.7]
* chac2 (116671349): glutathione-specific gamma-glutamylcyclotransferase 2 [K07232; EC 4.3.2.7]
* chac1 (116705864): glutathione-specific gamma-glutamylcyclotransferase 1 [K07232; EC 4.3.2.7]
* mlst8 (116671352): target of rapamycin complex subunit LST8 [K08266]
* ddit4 (116670797): DNA-damage-inducible transcript 4 [K08270]
* 116705569: DNA-damage-inducible transcript 4 [K08270]
* gabarapb (116686377): gamma-aminobutyric acid receptor-associated protein [K08341]
* zgc:92606 (116691314): gamma-aminobutyric acid receptor-associated protein-like 1 [K08341]
* 116693480: gamma-aminobutyric acid receptor-associated protein-like 2 [K08341]
* 116693481: gamma-aminobutyric acid receptor-associated protein-like 2 [K08341]
* lonp1 (116695188): lon protease homolog, mitochondrial [K08675; EC 3.4.21.53]
* eif2ak3 (116686948): eukaryotic translation initiation factor 2-alpha kinase 3 [K08860; EC 2.7.11.1]
* atf3 (116706138): cyclic AMP-dependent transcription factor ATF-3 [K09032]
* atf5b (116679278): uncharacterized protein LOC116679278 [K09044]
* hspa5 (116704362): endoplasmic reticulum chaperone BiP isoform X1 [K09490; EC 5.6.1.10]
* telo2 (116671804): telomere length regulation protein TEL2 homolog isoform X1 [K11137]
* FDY71_mgt06 (40141428): tRNA Met [K14230]
* akt1s1 (116703126): proline-rich AKT1 substrate 1 isoform X1 [K16184]
* eif2ak1 (116671659): eukaryotic translation initiation factor 2-alpha kinase 1 isoform X1 [K16194; EC 2.7.11.1]
* 116705407: interferon-induced, double-stranded RNA-activated protein kinase-like isoform X1 [K16195; EC 2.7.11.1]
* eif2ak2 (116705409): interferon-induced, double-stranded RNA-activated protein kinase-like isoform X1 [K16195; EC 2.7.11.1]
* eif2ak4 (116669754): eIF-2-alpha kinase GCN2 [K16196; EC 2.7.11.1]
* ppp1r15b (116693600): protein phosphatase 1 regulatory subunit 15B [K17558]
* trib3 (116688640): tribbles homolog 3 [K19518]
* 116691809: growth factor receptor-bound protein 10-like [K20064]
* 116701414: growth factor receptor-bound protein 10-like isoform X1 [K20064]
* 116688558: DEP domain-containing mTOR-interacting protein-like [K20402]
* deptor (116690442): DEP domain-containing mTOR-interacting protein isoform X1 [K20402]
* tti1 (116692492): TELO2-interacting protein 1 homolog [K20403]
* fgf21 (116671255): fibroblast growth factor 21 [K22429]
* chchd2 (116671027): coiled-coil-helix-coiled-coil-helix domain-containing protein 2 [K22758]
* chchd10 (116694767): coiled-coil-helix-coiled-coil-helix domain-containing protein 10, mitochondrial [K22759]
* oma1 (116695817): metalloendopeptidase OMA1, mitochondrial [K23010; EC 3.4.24.-]

Name of this pathway: Integrated stress response (ISR) signaling pathway - Etheostoma spectabile (orangethroat darter)
KEGG pathway esp04156
Class: Cellular Processes > Cell growth and death
